Organism: Setaria italica
Source: MapMan bin assignment (PLAZA 5.0)

Genes assigned to this bin (12):
Seita.4G185100 Seita.2G090500 Seita.1G070900 Seita.9G039700 Seita.1G049200 Seita.9G519900 Seita.2G090300 Seita.7G193900 Seita.4G253000 Seita.6G190100 Seita.4G242300 Seita.7G194000

MapMan bin: Solute transport > primary active transport > P-type ATPase superfamily > P1 family > P1B-type heavy metal cation-transporting ATPase (HMA)
Identifier: 24.1.2.1.1
Parent bin: Solute transport > primary active transport > P-type ATPase superfamily > P1 family
